Organism: Panicum hallii
Source: MapMan bin assignment (PLAZA 5.0)

Genes assigned to this bin (26):
Pahal.1G035800, Pahal.1G274200, Pahal.1G328500, Pahal.1G393600, Pahal.2G250600, Pahal.2G284500, Pahal.2G297900, Pahal.2G341100, Pahal.2G426600, Pahal.4G028300, Pahal.4G332400, Pahal.4G332700, Pahal.5G229500, Pahal.6G195900, Pahal.6G231100, Pahal.6G241100, Pahal.7G237300, Pahal.7G242800, Pahal.9G255000, Pahal.9G273700, Pahal.9G361200, Pahal.9G384300, Pahal.9G544600, Pahal.9G566300, Pahal.9G574800,
Pahal.9G588100

MapMan bin: RNA biosynthesis > transcriptional regulation > Homeobox  transcription factor superfamily > transcription factor (HD-ZIP I/II)
Identifier: 15.5.3.1
Parent bin: RNA biosynthesis > transcriptional regulation > Homeobox  transcription factor superfamily
